GMP biosynthesis in Candidatus Cloacimonas acidaminivorans str. Evry

Class: Purine metabolism. Proteins placed by automatic annotation (unreviewed entries).

Sub-pathway: GMP from XMP (L-Gln route)
Step 1 of 1: GMP synthase (glutamine-hydrolyzing) (EC 6.3.5.2). Genes: guaA (CLOAM0898, B0VHF7)
  XMP + L-glutamine + ATP + H2O = GMP + L-glutamate + AMP + diphosphate + 2 H(+) [RHEA:11680]
